Gluconeogenesis in Pustulibacterium marinum

Class: Carbohydrate biosynthesis. Proteins placed by automatic annotation (unreviewed entries).

Member: glucose-6-phosphate isomerase (EC 5.3.1.9). Genes: pgi (SAMN05216480_108110, A0A1I7HC72)
  alpha-D-glucose 6-phosphate = beta-D-fructose 6-phosphate [RHEA:11816]
Member: triose-phosphate isomerase (EC 5.3.1.1). Genes: tpiA (SAMN05216480_101901, A0A1I7FE34)
  D-glyceraldehyde 3-phosphate = dihydroxyacetone phosphate [RHEA:18585]
Member: phosphoenolpyruvate carboxykinase (ATP) (EC 4.1.1.49). Genes: pckA (SAMN05216480_101411, A0A1I7EY32), pckA (SAMN05216480_10835, A0A1I7HAI8)
  oxaloacetate + ATP = phosphoenolpyruvate + ADP + CO2 [RHEA:18617]
